A KEGG organism pathway
Organism: Beutenbergia cavernae (Prokaryotes > Bacteria > Actinomycetota > Beutenbergia)
The steps and any description are KEGG's general ones. This genome's genes are matched to them by orthology.

Genes
Bcav_2242: AAA ATPase central domain protein [K13527]
Bcav_2238: 20S proteasome A and B subunits [K03433; EC 3.4.25.1]

The pathway described above: Proteasome - Beutenbergia cavernae
KEGG pathway bcv03050
Class: Genetic Information Processing > Folding, sorting and degradation
